L-tryptophan biosynthesis in Rubrivivax rivuli

Class: Amino-acid biosynthesis. Proteins placed by automatic annotation (unreviewed entries).

Sub-pathway: L-tryptophan from chorismate
Step 1 of 5: anthranilate synthase (EC 4.1.3.27). Genes: trpE (EOE66_04145, A0A437RSN1)
  chorismate + L-glutamine = anthranilate + pyruvate + L-glutamate + H(+) [RHEA:21732]
Step 2 of 5: anthranilate phosphoribosyltransferase (EC 2.4.2.18). Genes: trpD (EOE66_04160, A0A437RSL7)
  N-(5-phospho-beta-D-ribosyl)anthranilate + diphosphate = 5-phospho-alpha-D-ribose 1-diphosphate + anthranilate [RHEA:11768]
Step 3 of 5: phosphoribosylanthranilate isomerase (EC 5.3.1.24). Genes: trpF (EOE66_18375, A0A437RD10)
  N-(5-phospho-beta-D-ribosyl)anthranilate = 1-(2-carboxyphenylamino)-1-deoxy-D-ribulose 5-phosphate [RHEA:21540]
Step 4 of 5: indole-3-glycerol-phosphate synthase (EC 4.1.1.48). Genes: trpC (EOE66_04165, A0A437RSM8)
  1-(2-carboxyphenylamino)-1-deoxy-D-ribulose 5-phosphate + H(+) = (1S,2R)-1-C-(indol-3-yl)glycerol 3-phosphate + CO2 + H2O [RHEA:23476]
Step 5 of 5: tryptophan synthase (EC 4.2.1.20). Genes: trpB (EOE66_18380, A0A437RCZ4), trpA (EOE66_18385, A0A437RD06)
  (1S,2R)-1-C-(indol-3-yl)glycerol 3-phosphate + L-serine = D-glyceraldehyde 3-phosphate + L-tryptophan + H2O [RHEA:10532]
